Organism: Clavibacter tessellarius. Proteins placed by automatic annotation (unreviewed entries).

Sub-pathway: CoA from (R)-pantothenate
Step 1 of 5: pantothenate kinase (EC 2.7.1.33). Genes: coaA (B5P24_07595, A0A225C861)
  (R)-pantothenate + ATP = (R)-4'-phosphopantothenate + ADP + H(+) [RHEA:16373]
Step 3 of 5: phosphopantothenoylcysteine decarboxylase (EC 4.1.1.36); phosphopantothenate--cysteine ligase (CTP) (EC 6.3.2.5). Genes: coaBC (B5P24_11580, A0A225CMH9)
  N-[(R)-4-phosphopantothenoyl]-L-cysteine + H(+) = (R)-4'-phosphopantetheine + CO2 [RHEA:16793]
  (R)-4'-phosphopantothenate + L-cysteine + CTP = N-[(R)-4-phosphopantothenoyl]-L-cysteine + CMP + diphosphate + H(+) [RHEA:19397]
Step 4 of 5: pantetheine-phosphate adenylyltransferase (EC 2.7.7.3). Genes: coaD (B5P24_14040, A0A225CBA6)
  (R)-4'-phosphopantetheine + ATP + H(+) = 3'-dephospho-CoA + diphosphate [RHEA:19801]
Step 5 of 5: dephospho-CoA kinase (EC 2.7.1.24). Genes: coaE (B5P24_11720, A0A225CCX3)
  3'-dephospho-CoA + ATP = ADP + CoA + H(+) [RHEA:18245]

Pathway: coenzyme A biosynthesis (cofactor biosynthesis) in Clavibacter tessellarius.
